Organism: Octadecabacter antarcticus 307. Proteins placed by automatic annotation (unreviewed entries).

Sub-pathway: IMP from 5-formamido-1-(5-phospho-D-ribosyl)imidazole-4-carboxamide
Step 1 of 1: IMP cyclohydrolase (EC 3.5.4.10); phosphoribosylaminoimidazolecarboxamide formyltransferase (EC 2.1.2.3). Genes: purH (OAN307_c46110, M9RHW3)
  IMP + H2O = 5-formamido-1-(5-phospho-D-ribosyl)imidazole-4-carboxamide [RHEA:18445]
  (6R)-10-formyltetrahydrofolate + 5-amino-1-(5-phospho-beta-D-ribosyl)imidazole-4-carboxamide = 5-formamido-1-(5-phospho-D-ribosyl)imidazole-4-carboxamide + (6S)-5,6,7,8-tetrahydrofolate [RHEA:22192]

Sub-pathway: N(1)-(5-phospho-D-ribosyl)glycinamide from 5-phospho-alpha-D-ribose 1-diphosphate
Step 1 of 2: amidophosphoribosyltransferase (EC 2.4.2.14). Genes: purF (OAN307_c21380, M9RD59)
  5-phospho-beta-D-ribosylamine + L-glutamate + diphosphate = 5-phospho-alpha-D-ribose 1-diphosphate + L-glutamine + H2O [RHEA:14905]
Step 2 of 2: phosphoribosylamine--glycine ligase (EC 6.3.4.13). Genes: purD (OAN307_c15210, M9RBJ2)
  5-phospho-beta-D-ribosylamine + glycine + ATP = N(1)-(5-phospho-beta-D-ribosyl)glycinamide + ADP + phosphate + H(+) [RHEA:17453]

Sub-pathway: N(2)-formyl-N(1)-(5-phospho-D-ribosyl)glycinamide from N(1)-(5-phospho-D-ribosyl)glycinamide (10-formyl THF route)
Step 1 of 1: phosphoribosylglycinamide formyltransferase 1 (EC 2.1.2.2). Genes: OAN307_c33650 (M9R863)
  N(1)-(5-phospho-beta-D-ribosyl)glycinamide + (6R)-10-formyltetrahydrofolate = N(2)-formyl-N(1)-(5-phospho-beta-D-ribosyl)glycinamide + (6S)-5,6,7,8-tetrahydrofolate + H(+) [RHEA:15053]

Sub-pathway: 5-amino-1-(5-phospho-D-ribosyl)imidazole from N(2)-formyl-N(1)-(5-phospho-D-ribosyl)glycinamide
Step 1 of 2: phosphoribosylformylglycinamidine synthase (EC 6.3.5.3). Genes: purL (OAN307_c28350, M9R9D6), purS (OAN307_c33510, M9RAQ0)
  N(2)-formyl-N(1)-(5-phospho-beta-D-ribosyl)glycinamide + L-glutamine + ATP + H2O = 2-formamido-N(1)-(5-O-phospho-beta-D-ribosyl)acetamidine + L-glutamate + ADP + phosphate + H(+) [RHEA:17129]
Step 1 of 2: phosphoribosylformylglycinamidine synthase (EC 6.3.5.3); glutaminase (EC 3.5.1.2). Genes: purQ (OAN307_c33500, M9R9H1)
  N(2)-formyl-N(1)-(5-phospho-beta-D-ribosyl)glycinamide + L-glutamine + ATP + H2O = 2-formamido-N(1)-(5-O-phospho-beta-D-ribosyl)acetamidine + L-glutamate + ADP + phosphate + H(+) [RHEA:17129]
  L-glutamine + H2O = L-glutamate + NH4(+) [RHEA:15889]
Step 2 of 2: phosphoribosylformylglycinamidine cyclo-ligase (EC 6.3.3.1). Genes: purM (OAN307_c33660, M9RGD5)
  2-formamido-N(1)-(5-O-phospho-beta-D-ribosyl)acetamidine + ATP = 5-amino-1-(5-phospho-beta-D-ribosyl)imidazole + ADP + phosphate + H(+) [RHEA:23032]

Sub-pathway: 5-amino-1-(5-phospho-D-ribosyl)imidazole-4-carboxylate from 5-amino-1-(5-phospho-D-ribosyl)imidazole (N5-CAIR route)
Step 1 of 2: 5-(carboxyamino)imidazole ribonucleotide synthase (EC 6.3.4.18). Genes: purK (OAN307_c08560, M9R2W7)
  5-amino-1-(5-phospho-beta-D-ribosyl)imidazole + hydrogencarbonate + ATP = 5-carboxyamino-1-(5-phospho-D-ribosyl)imidazole + ADP + phosphate + 2 H(+) [RHEA:19317]
Step 2 of 2: 5-(carboxyamino)imidazole ribonucleotide mutase (EC 5.4.99.18). Genes: purE (OAN307_c08570, M9R483)
  5-carboxyamino-1-(5-phospho-D-ribosyl)imidazole + H(+) = 5-amino-1-(5-phospho-D-ribosyl)imidazole-4-carboxylate [RHEA:13193]

Sub-pathway: 5-amino-1-(5-phospho-D-ribosyl)imidazole-4-carboxamide from 5-amino-1-(5-phospho-D-ribosyl)imidazole-4-carboxylate
Step 1 of 2: phosphoribosylaminoimidazolesuccinocarboxamide synthase (EC 6.3.2.6). Genes: purC (OAN307_c33520, M9R854)
  5-amino-1-(5-phospho-D-ribosyl)imidazole-4-carboxylate + L-aspartate + ATP = (2S)-2-[5-amino-1-(5-phospho-beta-D-ribosyl)imidazole-4-carboxamido]succinate + ADP + phosphate + 2 H(+) [RHEA:22628]
Step 2 of 2: adenylosuccinate lyase (EC 4.3.2.2). Genes: purB (OAN307_c21820, M9R7S3)
  N(6)-(1,2-dicarboxyethyl)-AMP = fumarate + AMP [RHEA:16853]
  (2S)-2-[5-amino-1-(5-phospho-beta-D-ribosyl)imidazole-4-carboxamido]succinate = 5-amino-1-(5-phospho-beta-D-ribosyl)imidazole-4-carboxamide + fumarate [RHEA:23920]

Pathway: IMP biosynthesis via de novo pathway (purine metabolism) in Octadecabacter antarcticus 307.
